# beta-Alanine metabolism - Duffyella gerundensis
KEGG pathway ege00410
Organism: Duffyella gerundensis (Prokaryotes > Bacteria > Enterobacteria > Duffyella)
Derived from the reference map by orthology, which does not show that the pathway is active here.
Class: Metabolism > Metabolism of other amino acids

Reactions
Propenoyl-CoA <=> 3-Hydroxypropionyl-CoA. 3-Hydroxypropionyl-CoA <=> Propenoyl-CoA + H2O (R03045, EC 4.2.1.17). Catalysed by 3-hydroxyacyl-CoA dehydrogenase / enoyl-CoA hydratase / 3-hydroxybutyryl-CoA epimerase: fadJ (EM595_2556); 3-hydroxyacyl-CoA dehydrogenase / enoyl-CoA hydratase / 3-hydroxybutyryl-CoA epimerase / enoyl-CoA isomerase: fadB (EM595_3283).
3-Oxopropanoate => Acetyl-CoA. 3-Oxopropanoate + CoA + NAD+ <=> Acetyl-CoA + CO2 + NADH + H+ (R00705, EC 1.2.1.18, 1.2.1.27). Catalysed by malonate-semialdehyde dehydrogenase (acetylating) / methylmalonate-semialdehyde dehydrogenase: mmsA (EM595_0249).
3-Oxopropanoate => Acetyl-CoA. 3-Oxopropanoate + CoA + NADP+ <=> Acetyl-CoA + CO2 + NADPH + H+ (R00706, EC 1.2.1.18). Catalysed by malonate-semialdehyde dehydrogenase (acetylating) / methylmalonate-semialdehyde dehydrogenase: mmsA.
beta-Alanine <=> 3-Oxopropanoate. beta-Alanine + 2-Oxoglutarate <=> 3-Oxopropanoate + L-Glutamate (R00908, EC 2.6.1.19). Catalysed by 4-aminobutyrate aminotransferase: puuE (EM595_1772); 4-aminobutyrate aminotransferase / (S)-3-amino-2-methylpropionate transaminase / 5-aminovalerate transaminase: gabT (EM595_2348).
beta-Alanine => Pantothenate. ATP + (R)-Pantoate + beta-Alanine <=> AMP + Diphosphate + Pantothenate (R02473, EC 6.3.2.1). Catalysed by pantoate--beta-alanine ligase: panC (EM595_0779).
L-Aspartate => beta-Alanine. L-Aspartate <=> beta-Alanine + CO2 (R00489, EC 4.1.1.11). Catalysed by aspartate 1-decarboxylase: panD (EM595_0778).
Spermidine => 1,3-Diaminopropane + 4-Aminobutyraldehyde. Spermidine + Oxygen + H2O <=> 1,3-Diaminopropane + 4-Aminobutyraldehyde + Hydrogen peroxide (R01914, EC 1.5.99.6). Catalysed by spermidine dehydrogenase: EM595_p0027.
